Threonine and Lysine Metabolism in Saccharophagus degradans 2 40
Subsystem of EMBL GEMs Saccharophagus degradans 2 40, a genome-scale metabolic model of Saccharophagus degradans 2 40. It holds 11 reactions and 14 genes.
The model file names no subsystems; reactions are grouped by the subsystem or pathway that their identifiers have in BiGG, VMH, KEGG or MetaCyc, so a group may be only a fragment of its pathway.

1. Aspartate kinase (ASPK), EC 2.7.2.4
   L-Aspartate + ATP ⇌ 4-Phospho-L-aspartate + ADP  (cytosol)
   Genes: WP_011467674.1 or WP_011467782.1

2. L-allo-threonine dehydrogenase (ATHRDHr), EC 1.1.1.381
   L-Allo-threonine + NADP+ ⇌ L-2-Amino-3-oxobutanoate + H+ + NADPH  (cytosol)
   Genes: WP_011466579.1 or WP_011468919.1

3. Dihydrodipicolinate synthase (DHDPS)
   L-Aspartate 4-semialdehyde + Pyruvate → 2,3-Dihydrodipicolinate + H+ + 2 H2O  (cytosol)
   Genes: WP_011469099.1

4. Dihydrodipicolinate reductase (NADPH) (DHDPRy), EC 1.3.1.26
   2,3-Dihydrodipicolinate + H+ + NADPH → NADP+ + 2,3,4,5-Tetrahydrodipicolinate  (cytosol)
   Genes: WP_011469207.1

5. Tetrahydrodipicolinate succinylase (THDPS), EC 2.3.1.117
   H2O + Succinyl-CoA + 2,3,4,5-Tetrahydrodipicolinate → CoA + N-Succinyl-2-L-amino-6-oxoheptanedioate  (cytosol)
   Genes: WP_011468827.1 or WP_011469083.1

6. Succinyldiaminopimelate transaminase (SDPTA), EC 2.6.1.17
   2-Oxoglutarate + N-Succinyl-LL-2,6-diaminoheptanedioate ⇌ L-Glutamate + N-Succinyl-2-L-amino-6-oxoheptanedioate  (cytosol)
   Genes: WP_011469080.1

7. Succinyl-diaminopimelate desuccinylase (SDPDS), EC 3.5.1.18
   H2O + N-Succinyl-LL-2,6-diaminoheptanedioate → LL-2,6-Diaminoheptanedioate + Succinate  (cytosol)
   Genes: WP_011469084.1

8. Diaminopimelate epimerase (DAPE), EC 5.1.1.7
   LL-2,6-Diaminoheptanedioate ⇌ Meso-2,6-Diaminoheptanedioate  (cytosol)
   Genes: WP_011466725.1

9. Diaminopimelate decarboxylase (DAPDC), EC 4.1.1.20
   Meso-2,6-Diaminoheptanedioate + H+ → CO2 + L-Lysine  (cytosol)
   Genes: WP_011466726.1

10. Lysine decarboxylase (LYSDC), EC 4.1.1.18
   H+ + L-Lysine → 1,5-Diaminopentane + CO2  (cytosol)
   Genes: WP_041324778.1

11. Threonine synthase (THRS), EC 4.2.3.1
   H2O + O-Phospho-L-homoserine → Phosphate + L-Threonine  (cytosol)
   Genes: WP_011467692.1